One subsystem of Alcaligenes sp. CHO6 (Dengtongchu/Genome-metabolic-model), a genome-scale metabolic model of Alcaligenes sp. CHO6: 3 reactions and 2 genes.
The model file names no subsystems; reactions are grouped by the subsystem or pathway that their identifiers have in BiGG, VMH, KEGG or MetaCyc, so a group may be only a fragment of its pathway.

- L-fuculose [extracellular space] + Phosphoenolpyruvate [cytosol] => L-Fuculose 1-phosphate [cytosol] + Pyruvate [cytosol]. FUCpts, no gene assigned.
- Phosphoenolpyruvate [cytosol] + D-Sorbitol [extracellular space] => Pyruvate [cytosol] + D-Sorbitol 6-phosphate [cytosol]. D-sorbitol transport via PEP:Pyr PTS, encoded by WP_193353485.1 or (WP_003800381.1 and WP_193353485.1).
- H2O [cytosol] + Phosphoenolpyruvate [cytosol] + UDP-N-acetyl-3-O-(1-carboxyvinyl)-D-glucosamine [extracellular space] => 3 H+ [cytosol] + Phosphate [cytosol] + Pyruvate [cytosol] + UDP-N-acetyl-3-O-(1-carboxyvinyl)-D-glucosamine [cytosol]. UACCpts, no gene assigned.

Genes: WP_193353485.1, WP_003800381.1

Subsystem: PEP-dependent transporter